EMBL GEMs Martelella mediterranea DSM 17316 MACL11: genome-scale metabolic model of Martelella mediterranea DSM 17316 MACL11
Built automatically with CarveMe from the RefSeq genome (Machado et al. 2018, PMID 30192979).

The model has 1904 reactions, 1302 metabolites and 1130 genes. Metabolites by compartment: cytosol 906, periplasm 207, extracellular space 189.
The model file names no subsystems; reactions are grouped by the subsystem or pathway that their identifiers have in BiGG, VMH, KEGG or MetaCyc, so a group may be only a fragment of its pathway.

Subsystems (reactions, genes):
- Exchange and demand reactions: 192, 0
- Cofactor and Prosthetic Group Biosynthesis: 139, 109
- Transport, Inner Membrane: 137, 124
- Cell Envelope Biosynthesis: 132, 54
- Glycerophospholipid metabolism: 128, 21
- Alternate Carbon Metabolism: 125, 144
- Nucleotide Salvage Pathway: 106, 65
- Transport, Outer Membrane Porin: 93, 4
- Transport: 92, 145
- Membrane Lipid Metabolism: 55, 45
- Inorganic Ion Transport and Metabolism: 44, 46
- Arginine and proline metabolism: 38, 36
- Oxidative Phosphorylation: 30, 38
- Reactions with no subsystem: 25, 22
- Purine and Pyrimidine Biosynthesis: 24, 23
- Transport, extracellular: 23, 27
- Murein Recycling: 21, 17
- Valine, leucine, and isoleucine metabolism: 20, 23
- Glycolysis / Gluconeogenesis: 20, 29
- Transport, Outer Membrane: 19, 3
- Tyrosine, Tryptophan, and Phenylalanine Metabolism: 19, 30
- Lysine metabolism: 16, 10
- Histidine metabolism: 16, 23
- Methionine Metabolism: 15, 11
- Threonine and Lysine Metabolism: 13, 20
- Pentose phosphate pathway: 13, 17
- Citric Acid Cycle: 12, 17
- Folate Metabolism: 12, 11
- Pyruvate metabolism: 11, 14
- Membrane Metabolism: 11, 1
- Lipopolysaccharide Biosynthesis / Recycling: 11, 10
- Murein Biosynthesis: 11, 7
- Aromatic Compounds Degradation, B Ketoadipate pathway: 9, 10
- Cysteine Metabolism: 9, 20
- Glycine and Serine Metabolism: 9, 15
- 4 hydroxyphenylacetate catabolism: 8, 9
- Alanine and Aspartate Metabolism: 8, 14
- Amino acids and related molecules: 8, 5
- Nucleotides and nucleic acids: 7, 7
- Nitrogen metabolism: 7, 6
- Aromatic Compound degradation: 7, 3
- Phosphate and sulfur: 7, 1
- Lipids: 6, 3
- Carbohydrates and related molecules: 6, 3
- Fatty acid activation: 6, 4
- Glutamate metabolism: 6, 8
- Anaplerotic Reactions: 6, 8
- Sulfur metabolism: 5, 3
- Methylglyoxal Metabolism: 5, 8
- Valine, leucine and isoleucine degradation: 5, 5
- Central Metabolism: 5, 10
- NAD Metabolism: 5, 3
- Vitamins and Cofactor Biosynthesis: 4, 4
- Nucleotides: 4, 3
- Amino Acid Metabolism: 4, 5
- Xylan Metabolism: 4, 1
- Glycolysis: 3, 4
- Fatty Acid Degradation: 3, 5
- Riboflavin metabolism: 3, 2
- Propanoate metabolism: 3, 3
- Lysine biosynthesis: 3, 2
- Nucleotide Metabolism: 3, 3
- TCA cycle: 3, 3
- Glycerolipid metabolism: 3, 6
- Other Amino Acid Metabolism: 3, 6
- Energy Metabolism: 3, 4
- Pyrimidine metabolism: 3, 3
- Pyrimidine catabolism: 3, 3
- Polyprenyl Metabolism: 3, 2
- Fatty Acid Metabolism: 3, 0
- Membrane bioenergetics: 3, 1
- Putative Transporters: 3, 0
- Glyoxylate and dicarboxylate metabolism: 3, 6
- Glycine, serine, alanine, and threonine metabolism: 3, 3
- Mannan Metabolism: 3, 1
- Pentose and glucuronate interconversions: 3, 3
- Aromatic Acid Breakdown: 2, 3
- Alternate Carbon and Nitrogen source, Amines and Polyamines Metabolism: 2, 3
- Starch and sucrose metabolism: 2, 3
- Butanoate metabolism: 2, 3
- Fatty acid synthesis: 2, 4
- Aromatic Compounds Degradation, Toluene Pathway: 2, 2
- Fructose and mannose metabolism: 2, 3
- Photosynthesis: 2, 1
- Galactose metabolism: 2, 1
- Glucan Metabolism: 2, 1
- Glyoxylate Metabolism: 2, 4
- Glutathione metabolism: 2, 3
- Tyrosine metabolism: 2, 4
- Terpenoid backbone biosynthesis: 2, 3
- Biomass and maintenance functions: 2, 2
- Gluconeogenesis: 2, 3
- Respiration: 2, 2
- ATP-driven transport: 2, 8
- Glycogen and sucrose metabolism: 2, 2
- Benzoate degradation: 1, 2
- Urea cycle and metabolism of amino groups: 1, 1
- Coenzymes and prosthetic groups: 1, 1
- Purine metabolism (De novo): 1, 2
- Stickland Reaction: 1, 1
- Redox Metabolism: 1, 2
- Ubiquinone Biosynthesis: 1, 1
- Phenylalanine, tyrosine and tryptophan biosynthesis: 1, 0
- Glycine, serine and threonine metabolism: 1, 3
- Other function: 1, 1
- Folate biosynthesis: 1, 2
- Methane metabolism: 1, 4
- Purine metabolism: 1, 1
- Channel-type facilitator: 1, 6
- Laminarine Metabolism: 1, 1
- Inositol phosphate metabolism: 1, 1
- 1 2 Propanediol Catabolism: 1, 1
- Inositol Metabolism: 1, 1
- Other: 1, 0
- Photorespiration/Glyoxylate Degredation: 1, 1
- Vitamin B6 metabolism: 1, 2
- Raffinose Metabolism: 1, 1
- Alternate Carbon source: 1, 1
- PEP-dependent transporter: 1, 0
- Secondary transporters: 1, 0
- Alanine, aspartate and glutamate metabolism: 1, 1
- Oxidoreduction of electron transfer metabolites: 1, 1
- SUCC transport: 1, 1
- Cofactor and Prosthetic Group Metabolism: 1, 2
- Thiamine metabolism: 1, 0
- Tryptophan metabolism: 1, 5
- UREA CYCLE: 1, 7
- Transport, ABC system: 1, 5

Biomass reaction Biomass reaction: 0.000215957 10-Formyltetrahydrofolate + 0.497466 L-Alanine + 0.000215957 S-Adenosyl-L-methionine + 0.286451 L-Arginine + 0.233442 L-Asparagine + 0.233442 L-Aspartate + 52.4155 ATP + 0.00504062 Calcium + 0.00504062 Chloride + 0.000557809 Coenzyme A + 9.68419e-05 Co2+ + 0.129292 CTP + 0.000686609 Cu2+ + 0.0886878 L-Cysteine + 0.0253397 DATP + 0.0261638 DCTP + 0.0261638 DGTP + 0.0253397 DTTP + 0.000215957 Flavin adenine dinucleotide oxidized + 0.00650293 Fe2+ + 0.00756142 Fe3+ + 0.254849 L-Glutamine + 0.254849 L-Glutamate + 0.59329 Glycine + 0.208303 GTP + 47.0666 H2O + 0.0917461 L-Histidine + 0.281354 L-Isoleucine + 0.189029 Potassium + 0.436303 L-Leucine + 0.332324 L-Lysine + 0.148832 L-Methionine + 0.00840103 Magnesium + 0.000215957 5,10-Methylenetetrahydrofolate + 0.000669178 Mn2+ + 9.68419e-05 Menaquinol 8 + 0.00177318 Nicotinamide adenine dinucleotide + 0.000432883 Nicotinamide adenine dinucleotide phosphate + 0.179414 L-Phenylalanine + 0.214074 L-Proline + 0.000215957 Pyridoxal 5'-phosphate + 0.000215957 Riboflavin + 0.208977 L-Serine + 0.004201 Sulfate + 0.000215957 5,6,7,8-Tetrahydrofolate + 0.000215957 Thiamine diphosphate + 0.245675 L-Threonine + 0.0550478 L-Tryptophan + 0.133541 L-Tyrosine + 0.0968419 Undecaprenyl-diphospho-N-acetylmuramoyl-(N-acetylglucosamine)-L-ala-D-glu-meso-2,6-diaminopimeloyl-D-ala-D-ala + 0.139553 UTP + 0.409798 L-Valine + 0.000330231 Zinc => 52.2462 ADP + 52.2462 H+ + 52.242 Phosphate + 0.749462 Diphosphate